Organism: Eucalyptus grandis
Source: MapMan bin assignment (PLAZA 5.0)

Genes assigned to this bin (3):
- LOC104452905 (probable choline kinase 2)
- LOC104454514 (probable choline kinase 2)
- LOC104450813 (probable choline kinase 1)

MapMan bin: Lipid metabolism > glycerolipid biosynthesis > phosphatidylcholine > choline homeostasis > choline kinase
Identifier: 5.2.5.5.2
Parent bin: Lipid metabolism > glycerolipid biosynthesis > phosphatidylcholine > choline homeostasis
